# Protein modification > glycosylation > N-linked glycosylation > dolichol-phosphate-linked oligosaccharide precursor assembly > alpha-1,3-glucosyltransferase (ALG8)

Organism: Oryza sativa ssp. indica
Source: MapMan bin assignment (PLAZA 5.0)

Genes assigned to this bin (1):
- OsR498G0204562900.01

Identifier: 18.1.1.4.10
Parent bin: Protein modification > glycosylation > N-linked glycosylation > dolichol-phosphate-linked oligosaccharide precursor assembly
